RNA processing > organelle machinery > ribonuclease activities > exoribonuclease (RNase R)
Salvia bowleyana, MapMan bin assignment (PLAZA 5.0)

Identifier: 16.11.1.2
Parent bin: RNA processing > organelle machinery > ribonuclease activities

Genes assigned to this bin (1):
- SalBow3G2672
